# Methane metabolism - Sulfurimonas aquatica
KEGG pathway saqt00680
Organism: Sulfurimonas aquatica (Prokaryotes > Bacteria > Campylobacterota > Sulfurimonas)
Genes are placed on KEGG's reference pathway by orthology. The organism may not use every step.
Class: Metabolism > Energy metabolism

Methane is metabolized principally by methanotrophs and methanogens in the global carbon cycle. Methanotrophs consume methane as the only source of carbon, while methanogens produce methane as a metabolic byproduct. Methylotrophs, which are microorganisms that can obtain energy for growth by oxidizing one-carbon compounds, such as methanol and methane, are situated between methanotrophs and methanogens. Methanogens can obtain energy for growth by converting a limited number of substrates to methane under anaerobic conditions. Three types of methanogenic pathways are known: CO2 to methane, methanol to methane, and acetate to methane. Methanogens use 2-mercaptoethanesulfonate (CoM; coenzyme M) as the terminal methyl carrier in methanogenesis and have four enzymes for CoM biosynthesis. Coenzyme B-Coenzyme M heterodisulfide reductase (Hdr), requiring for the final reaction steps of methanogenic pathway, is divided into two types: cytoplasmic HdrABC in most methanogens and membrane-bound HdrED in Methanosarcina species. In methanotrophs and methyltrophs methane is oxidized to form formaldehyde, which is at the diverging point for further oxidation to CO2 for energy source and assimilation for biosynthesis. There are three pathways that convert formaldehyde to C2 or C3 compounds: serine pathway, ribulose monophosphate pathway, and xylulose monophosphate pathway. The first two pathways are found in prokaryotes and the third is found in yeast. As a special case of methylotrophs, various amines can be used as carbon sources in trimethylamine metabolism.

## Coenzyme M biosynthesis (module M00358, partly present)
1. Phosphoenolpyruvate => (2R)-O-Phospho-3-sulfolactate. (2R)-O-Phospho-3-sulfolactate <=> Sulfite + Phosphoenolpyruvate (R07476, EC 4.4.1.19). Catalysed by phosphosulfolactate synthase: GJV85_03615.
2. (2R)-O-Phospho-3-sulfolactate => (2R)-3-Sulfolactate. (2R)-O-Phospho-3-sulfolactate + H2O <=> (2R)-3-Sulfolactate + Orthophosphate (R05789, EC 3.1.3.71). Catalysed by 2-phosphosulfolactate phosphatase: GJV85_03620.
3. (2R)-3-Sulfolactate => 3-Sulfopyruvate. (2R)-3-Sulfolactate + NAD+ <=> 3-Sulfopyruvate + NADH + H+ (R07136, EC 1.1.1.37). Catalysed by malate dehydrogenase: mdh (GJV85_06690).
4. 3-Sulfopyruvate => Sulfoacetaldehyde. Reaction R05774. No gene is listed for this step.
5. Sulfoacetaldehyde => Coenzyme M. Reaction R09153. No gene is listed for this step.

## Serine biosynthesis, glycerate-3P => serine (module M00020, partly present)
1. 3-Phospho-D-glycerate => 3-Phosphonooxypyruvate. 3-Phospho-D-glycerate + NAD+ <=> 3-Phosphonooxypyruvate + NADH + H+ (R01513, EC 1.1.1.95). Catalysed by D-3-phosphoglycerate dehydrogenase / 2-oxoglutarate reductase: GJV85_08035.
2. 3-Phosphonooxypyruvate => O-Phospho-L-serine. Reaction R04173. No gene is listed for this step.
3. O-Phospho-L-serine => L-Serine. O-Phospho-L-serine + H2O <=> L-Serine + Orthophosphate (R00582, EC 3.1.3.3). Catalysed by phosphoserine phosphatase: serB (GJV85_02870).

## Formaldehyde assimilation, xylulose monophosphate pathway (module M00344, partly present)
1. Formaldehyde => Glycerone. Reaction R01440. No gene is listed for this step.
2. Glycerone => Glycerone phosphate. Reaction R01011. No gene is listed for this step.
3. Glycerone phosphate <=> D-Fructose 1,6-bisphosphate. D-Fructose 1,6-bisphosphate <=> Glycerone phosphate + D-Glyceraldehyde 3-phosphate (R01068, EC 4.1.2.13). Catalysed by fructose-bisphosphate aldolase, class II: fbaA (GJV85_10315).
4. D-Fructose 1,6-bisphosphate => D-Fructose 6-phosphate. D-Fructose 1,6-bisphosphate + H2O <=> D-Fructose 6-phosphate + Orthophosphate (R00762, EC 3.1.3.11). Catalysed by fructose-1,6-bisphosphatase I: GJV85_06615.

## Further reactions
  Glycine => L-Serine. 5,10-Methylenetetrahydrofolate + Glycine + H2O <=> Tetrahydrofolate + L-Serine (R00945, EC 2.1.2.1). Catalysed by glycine hydroxymethyltransferase: GJV85_05395.
  D-Glycerate => 2-Phospho-D-glycerate. D-Glycerate + ATP <=> 2-Phospho-D-glycerate + ADP (R08572, EC 2.7.1.165). Catalysed by glycerate 2-kinase: GJV85_11325.
  2-Phospho-D-glycerate <=> Phosphoenolpyruvate. 2-Phospho-D-glycerate <=> Phosphoenolpyruvate + H2O (R00658, EC 4.2.1.11). Catalysed by enolase 1/2/3: eno (GJV85_12470).
  Oxaloacetate => (S)-Malate. (S)-Malate + NAD+ <=> Oxaloacetate + NADH + H+ (R00342, EC 1.1.1.37). Catalysed by malate dehydrogenase: mdh.
  Acetate <=> Acetyl phosphate. ATP + Acetate <=> ADP + Acetyl phosphate (R00315, EC 2.7.2.1). Catalysed by acetate kinase: GJV85_03365.
  Acetyl phosphate <=> Acetyl-CoA. Acetyl-CoA + Orthophosphate <=> CoA + Acetyl phosphate (R00230, EC 2.3.1.8). Catalysed by phosphate acetyltransferase: GJV85_03360.
  Acetate <=> Acetyl-CoA. ATP + Acetate + CoA <=> AMP + Diphosphate + Acetyl-CoA (R00235, EC 6.2.1.1). Catalysed by acetyl-CoA synthetase: acs (GJV85_04910).
  D-Fructose 6-phosphate => D-Fructose 1,6-bisphosphate. ATP + D-Fructose 6-phosphate <=> ADP + D-Fructose 1,6-bisphosphate (R00756, EC 2.7.1.11). Catalysed by 6-phosphofructokinase 1: GJV85_09885; ATP-dependent phosphofructokinase / diphosphate-dependent phosphofructokinase: GJV85_03680.
  L-Serine => 5,10-Methylenetetrahydromethanopterin. L-Serine + 5,6,7,8-Tetrahydromethanopterin <=> 5,10-Methylenetetrahydromethanopterin + Glycine + H2O (R09099, EC 2.1.2.1). Catalysed by glycine hydroxymethyltransferase: GJV85_05395.
  2-Phospho-D-glycerate <=> 3-Phospho-D-glycerate (R01518, EC 5.4.2.12). Catalysed by 2,3-bisphosphoglycerate-independent phosphoglycerate mutase: GJV85_02925.
  Formate => CO2. Formate + NAD+ <=> H+ + CO2 + NADH (R00519, EC 1.17.1.9). Catalysed by formate dehydrogenase major subunit: GJV85_11710.
  Acetyl-CoA => Pyruvate. 2 Reduced ferredoxin + Acetyl-CoA + CO2 + 2 H+ <=> 2 Oxidized ferredoxin + Pyruvate + CoA (R01196, EC 1.2.7.1). Catalysed by pyruvate ferredoxin oxidoreductase alpha subunit: GJV85_10640, GJV85_10740, GJV85_10765, GJV85_10965; pyruvate ferredoxin oxidoreductase beta subunit: GJV85_10635, GJV85_10735, GJV85_10760, GJV85_10970; pyruvate ferredoxin oxidoreductase delta subunit: GJV85_10960; pyruvate ferredoxin oxidoreductase gamma subunit: GJV85_10630, GJV85_10730, GJV85_10755, GJV85_10955.
  Pyruvate => Phosphoenolpyruvate. ATP + Pyruvate + H2O <=> AMP + Phosphoenolpyruvate + Orthophosphate (R00199, EC 2.7.9.2). Catalysed by pyruvate, water dikinase: ppsA (GJV85_00595).

## Compounds on the reference map, across all species
CO2; Pyruvate; Acetyl-CoA; Acetate; Oxaloacetate; Glycine; Glyoxylate; Formate; L-Serine; Formaldehyde; Phosphoenolpyruvate; L-Tyrosine; D-Fructose 6-phosphate; Tetrahydrofolate; Glycerone phosphate; D-Glyceraldehyde 3-phosphate; Methanol; 5,10-Methylenetetrahydrofolate; (S)-Malate; Hydroxypyruvate; Glycerone; 3-Phospho-D-glycerate; D-Ribulose 5-phosphate; Methylamine; Acetyl phosphate; D-Xylulose 5-phosphate; CO; D-Glycerate; 2-Oxoadipate; D-Fructose 1,6-bisphosphate; Tyramine; Dimethylamine; Trimethylamine; Sulfoacetaldehyde; 2-Phospho-D-glycerate; Methanofuran; Coenzyme F420; Formylmethanofuran; O-Phospho-L-serine; S-Formylglutathione; N-Methyl-L-glutamate; Reduced coenzyme F420; Trimethylamine N-oxide; 5,6,7,8-Tetrahydromethanopterin; 5-Formyl-5,6,7,8-tetrahydromethanopterin; Methane; 3-Phosphonooxypyruvate; Coenzyme M; 2-(Methylthio)ethanesulfonate; 5,10-Methenyltetrahydromethanopterin; L-Malyl-CoA; 5,10-Methylenetetrahydromethanopterin; 5-Methyl-5,6,7,8-tetrahydromethanopterin; Coenzyme B; 5-Amino-6-(1-D-ribitylamino)uracil; Coenzyme M 7-mercaptoheptanoylthreonine-phosphate heterodisulfide; 3-Sulfopyruvate; D-arabino-Hex-3-ulose 6-phosphate; (2R)-O-Phospho-3-sulfolactate; (2R)-3-Sulfolactate; S-(Hydroxymethyl)glutathione; (R)-(Homo)2-citrate; 2-Oxopimelate; 2-Oxosuberate; 7-Oxoheptanoic acid; 7-Mercaptoheptanoic acid; 7-Mercaptoheptanoylthreonine; (-)-threo-Iso(homo)2-citrate; (R)-(Homo)3-citrate; (-)-threo-Iso(homo)3-citrate; 5-Methyl-H4SPT; Tetrahydrosarcinapterin; Coenzyme F420-3; Coenzyme F420-1; Coenzyme F420-0; 7,8-Didemethyl-8-hydroxy-5-deazariboflavin; (2S)-Lactyl-2-diphospho-5'-guanosine; (2S)-2-Phospholactate; cis-(Homo)2-aconitate; cis-(Homo)3-aconitate; gamma-Glutamyltyramine; (5-Formylfuran-3-yl)methyl phosphate; [5-(Aminomethyl)furan-3-yl]methyl phosphate; [5-(Aminomethyl)furan-3-yl]methyl diphosphate; (4-{4-[2-(gamma-L-Glutamylamino)ethyl]phenoxymethyl}furan-2-yl)methanamine; 5-Amino-5-(4-hydroxybenzyl)-6-(D-ribitylimino)-5,6-dihydrouracil; Dehydro coenzyme F420-0; Enolpyruvoyl-2-diphospho-5'-guanosine

## Related pathways
  Glycolysis / Gluconeogenesis; Pentose phosphate pathway; Glycine, serine and threonine metabolism; Lysine biosynthesis; Glyoxylate and dicarboxylate metabolism; Other carbon fixation pathways; Riboflavin metabolism; Folate biosynthesis; Nitrogen metabolism; Sulfur metabolism
